Coenzyme F420 biosynthesis in Haloarcula marismortui ATCC 43049

Class: Cofactor biosynthesis. Proteins placed by automatic annotation (unreviewed entries).

Other members. Genes: fucA (pNG7027, Q5V6V2)
